Purine biosynthesis in Oceanotoga DSM 15011

Genome GCF_025837015.1 (Thermotogota); 15 of 20 orthologous groups present.

- PurF, Glutamine phosphoribosylpyrophosphate amidotransferase (COG0034; EC 2.4.2.14): OF820_RS13520 (WP_109603885.1, 455 aa)
- PurD, Phosphoribosylamine-glycine ligase (COG0151; EC 6.3.4.13): OF820_RS13485 (WP_264149936.1, 410 aa)
- PurN, Folate-dependent phosphoribosylglycinamide formyltransferase (COG0299; EC 2.1.2.2): OF820_RS13530 (WP_109603887.1, 186 aa)
- PurL1, Phosphoribosylformylglycinamidine (FGAM) synthase, synthetase domain (COG0046; EC 6.3.5.3): OF820_RS13515 (WP_109603884.1, 720 aa)
- PurL2, Phosphoribosylformylglycinamidine (FGAM) synthase, glutamine amidotransferase domain (COG0047; EC 6.3.5.3): OF820_RS13510 (WP_109603883.1, 225 aa)
- PurS, Phosphoribosylformylglycinamidine (FGAM) synthase, PurS subunit (COG1828; EC 6.3.5.3): OF820_RS13505 (WP_109603882.1, 87 aa)
- PurM, Phosphoribosylaminoimidazole (AIR) synthetase (COG0150; EC 6.3.3.1): OF820_RS13525 (WP_264149940.1, 320 aa)
- PurE, Phosphoribosylcarboxyaminoimidazole (NCAIR) mutase (COG0041; EC 5.4.99.18): OF820_RS13495 (WP_264149938.1, 136 aa)
- PurC, Phosphoribosylaminoimidazole-succinocarboxamide (SAICAR) synthase (COG0152; EC 6.3.2.6): OF820_RS13500 (WP_264149939.1, 231 aa)
- PurB, Adenylosuccinate lyase (COG0015; EC 4.3.2.2): OF820_RS12915 (WP_264149885.1, 430 aa)
- PurH, Phosphoribosylaminoimidazolecarboxamide formyltransferase (AICAR transformylase) (COG0138; EC 2.1.2.3): OF820_RS03740 (WP_109604092.1, 488 aa), OF820_RS13490 (WP_264149937.1, 498 aa)
- PurA, Adenylosuccinate synthase (COG0104; EC 6.3.4.4): OF820_RS12920 (WP_109603777.1, 417 aa)
- GuaB, IMP dehydrogenase/GMP reductase (COG0516; EC 1.1.1.205): OF820_RS00960 (WP_264150060.1, 485 aa)
- GuaA1, GMP synthase, glutamine amidotransferase domain (COG0518; EC 6.3.5.2): OF820_RS00360 (WP_109603667.1, 507 aa)
- GuaA2, GMP synthase, PP-ATPase domain/subunit (COG0519; EC 6.3.5.2): OF820_RS00360 (WP_109603667.1, 507 aa)
Not found in this genome: PurT (COG0027), PurU (COG0788), PurK (COG0026), PurP (COG1759), PurO (COG3363)
